Carbohydrate-active enzymes of one genome, by CAZy family (locus or protein name [GenBank protein]).
Glycoside Hydrolases (GH) in 13 proteins; GlycosylTransferases (GT) in 1 proteins; Carbohydrate Esterases (CE) in 2 proteins

GH1
  CG005_02260 [AVN61101.1]
  CG005_03365 [AVN61299.1]
  CG005_00065 [AVN60696.1]
  CG005_00045 [AVN60692.1]
  CG005_00170 [AVN60717.1]
  CG005_03375 [AVN61301.1]
  CG005_02245 [AVN61098.1]
GH13
  CG005_02610 [AVN61164.1]
GH18
  CG005_01805 [AVN61022.1]
GH32
  CG005_02795 [AVN61188.1]
  CG005_02735 [AVN61357.1]
GH53
  CG005_02890 [AVN61207.1]
GH170
  CG005_03400 [AVN61306.1]
GTnc
  CG005_03010 [AVN61231.1]
CE4
  CG005_02960 [AVN61221.1]
CE9
  CG005_03380 (NagA) [AVN61302.1]

This is Mesoplasma florum MouA-2.